One subsystem of EMBL GEMs Herbaspirillum rhizosphaerae UMS 37, a genome-scale metabolic model of Herbaspirillum rhizosphaerae UMS 37: 165 reactions and 22 genes (part 2 of 2).
The model file names no subsystems; reactions are grouped by the subsystem or pathway that their identifiers have in BiGG, VMH, KEGG or MetaCyc, so a group may be only a fragment of its pathway.

87. Lysophospholipase L2 (2-acylglycerophosphotidate, n-C18:0), EC 3.1.1.5
   2-octadecanoyl-sn-glycerol 3-phosphate + H2O => Glycerol 3-phosphate + 2 H+ + Octadecanoate (n-C18:0)  (cytosol)

88. 2-acyl-glycerophospho-ethanolamine acyltransferase (n-C18:0), EC 2.3.1.40
   2-Acyl-sn-glycero-3-phosphoethanolamine (n-C18:0) + ATP + Octadecanoate (n-C18:0) => AMP + Phosphatidylethanolamine (dioctadecanoyl, n-C18:0) + Diphosphate  (cytosol)
   Genes: WP_050475906.1 or WP_050478607.1

89. 2-acyl-glycerophospho-glycerol acyltransferase (n-C18:0)
   2-Acyl-sn-glycero-3-phosphoglycerol (n-C18:0) + ATP + Octadecanoate (n-C18:0) => AMP + Phosphatidylglycerol (dioctadecanoyl, n-C18:0) + Diphosphate  (cytosol)
   Genes: WP_050475906.1 or WP_050478607.1

90. Lysophospholipase L2 (2-acylglycerophosphotidate, n-C18:1)
   2-octadec-11-enoyl-sn-glycerol 3-phosphate + H2O => Glycerol 3-phosphate + 2 H+ + Octadecenoate (n-C18:1)  (cytosol)

91. 2-acyl-glycerophospho-ethanolamine acyltransferase (n-C18:1)
   2-Acyl-sn-glycero-3-phosphoethanolamine (n-C18:1) + ATP + Octadecenoate (n-C18:1) => AMP + Phosphatidylethanolamine (dioctadec-11-enoyl, n-C18:1) + Diphosphate  (cytosol)
   Genes: WP_050475906.1 or WP_050478607.1

92. 2-acyl-glycerophospho-glycerol acyltransferase (n-C18:1)
   2-Acyl-sn-glycero-3-phosphoglycerol (n-C18:1) + ATP + Octadecenoate (n-C18:1) => AMP + Phosphatidylglycerol (dioctadec-11-enoyl, n-C18:1) + Diphosphate  (cytosol)
   Genes: WP_050475906.1 or WP_050478607.1

93. Lysophospholipase L2 (2-acylglycerophosphoethanolamine, n-C16:0), EC 3.1.1.5
   2-Acyl-sn-glycero-3-phosphoethanolamine (n-C16:0) + H2O => Sn-Glycero-3-phosphoethanolamine + H+ + Hexadecanoate (n-C16:0)  (cytosol)
   Genes: WP_050475808.1

94. Glycerophosphodiester phosphodiesterase (Glycerophosphoethanolamine), EC 3.1.4.46
   Sn-Glycero-3-phosphoethanolamine + H2O => Ethanolamine + Glycerol 3-phosphate + H+  (cytosol)
   Genes: WP_050477901.1 or WP_050478032.1 or WP_050478746.1

95. Lysophospholipase L2 (2-acylglycerophosphoethanolamine, n-C18:0), EC 3.1.1.5
   2-Acyl-sn-glycero-3-phosphoethanolamine (n-C18:0) + H2O => Sn-Glycero-3-phosphoethanolamine + H+ + Octadecanoate (n-C18:0)  (cytosol)
   Genes: WP_050475808.1

96. Phosphatidylglycerol phosphate phosphatase (periplasm, n-C14:0), EC 3.1.3.27
   H2O + Phosphatidylglycerophosphate (didodecanoyl, n-C12:0) => Phosphatidylglycerol (didodecanoyl, n-C12:0) + Phosphate  (periplasm)
   Genes: WP_050475788.1

97. Phospholipase A1 (phosphatidylglycerol, n-C12:0) (periplasm)
   H2O + Phosphatidylglycerol (didodecanoyl, n-C12:0) => 2-Acyl-sn-glycero-3-phosphoglycerol (n-C12:0) + Dodecanoate (n-C12:0) + H+  (periplasm)
   Genes: WP_083444734.1

98. Phospholipase A2 (phosphatidylglycerol, n-C12:0) (periplasm)
   H2O + Phosphatidylglycerol (didodecanoyl, n-C12:0) => 1-Acyl-sn-glycero-3-phosphoglycerol (n-C12:0) + Dodecanoate (n-C12:0) + H+  (periplasm)
   Genes: WP_083444734.1

99. Lysophospholipase L1 (2-acylglycerophosphoglycerol, n-C12:0) (periplasm)
   1-Acyl-sn-glycero-3-phosphoglycerol (n-C12:0) + H2O => Dodecanoate (n-C12:0) + Glycerophosphoglycerol + H+  (periplasm)
   Genes: WP_050478859.1

100. Phosphatidylglycerol phosphate phosphatase (periplasm, n-C14:0)
   H2O + Phosphatidylglycerophosphate (ditetradecanoyl, n-C14:0) => Phosphatidylglycerol (ditetradecanoyl, n-C14:0) + Phosphate  (periplasm)
   Genes: WP_050475788.1

101. Phospholipase A1 (phosphatidylglycerol, n-C14:0) (periplasm)
   H2O + Phosphatidylglycerol (ditetradecanoyl, n-C14:0) => 2-Acyl-sn-glycero-3-phosphoglycerol (n-C14:0) + H+ + Tetradecanoate (n-C14:0)  (periplasm)
   Genes: WP_083444734.1

102. Phospholipase A2 (phosphatidylglycerol, n-C14:0) (periplasm)
   H2O + Phosphatidylglycerol (ditetradecanoyl, n-C14:0) => 1-Acyl-sn-glycero-3-phosphoglycerol (n-C14:0) + H+ + Tetradecanoate (n-C14:0)  (periplasm)
   Genes: WP_083444734.1

103. Lysophospholipase L1 (2-acylglycerophosphoglycerol, n-C14:0) (periplasm)
   1-Acyl-sn-glycero-3-phosphoglycerol (n-C14:0) + H2O => Glycerophosphoglycerol + H+ + Tetradecanoate (n-C14:0)  (periplasm)
   Genes: WP_050478859.1

104. Phosphatidylglycerol phosphate phosphatase (periplasm, n-C14:1)
   H2O + Phosphatidylglycerophosphate (ditetradec-7-enoyl, n-C14:1) => Phosphatidylglycerol (ditetradec-7-enoyl, n-C14:1) + Phosphate  (periplasm)
   Genes: WP_050475788.1

105. Phospholipase A1 (phosphatidylglycerol, n-C14:1) (periplasm)
   H2O + Phosphatidylglycerol (ditetradec-7-enoyl, n-C14:1) => 2-Acyl-sn-glycero-3-phosphoglycerol (n-C14:1) + H+ + Tetradecenoate (n-C14:1)  (periplasm)
   Genes: WP_083444734.1

106. Phospholipase A2 (phosphatidylglycerol, n-C14:1) (periplasm)
   H2O + Phosphatidylglycerol (ditetradec-7-enoyl, n-C14:1) => 1-Acyl-sn-glycero-3-phosphoglycerol (n-C14:1) + H+ + Tetradecenoate (n-C14:1)  (periplasm)
   Genes: WP_083444734.1

107. Lysophospholipase L1 (2-acylglycerophosphoglycerol, n-C14:1) (periplasm)
   1-Acyl-sn-glycero-3-phosphoglycerol (n-C14:1) + H2O => Glycerophosphoglycerol + H+ + Tetradecenoate (n-C14:1)  (periplasm)
   Genes: WP_050478859.1

108. Phosphatidylglycerol phosphate phosphatase (periplasm, n-C16:0), EC 3.1.3.27
   H2O + Phosphatidylglycerophosphate (dihexadecanoyl, n-C16:0) => Phosphatidylglycerol (dihexadecanoyl, n-C16:0) + Phosphate  (periplasm)
   Genes: WP_050475788.1

109. Phospholipase A1 (phosphatidylglycerol, n-C16:0) (periplasm)
   H2O + Phosphatidylglycerol (dihexadecanoyl, n-C16:0) => 2-Acyl-sn-glycero-3-phosphoglycerol (n-C16:0) + H+ + Hexadecanoate (n-C16:0)  (periplasm)
   Genes: WP_083444734.1

110. Phospholipase A2 (phosphatidylglycerol, n-C16:0) (periplasm)
   H2O + Phosphatidylglycerol (dihexadecanoyl, n-C16:0) => 1-Acyl-sn-glycero-3-phosphoglycerol (n-C16:0) + H+ + Hexadecanoate (n-C16:0)  (periplasm)
   Genes: WP_083444734.1

111. Lysophospholipase L1 (2-acylglycerophosphoglycerol, n-C16:0) (periplasm)
   1-Acyl-sn-glycero-3-phosphoglycerol (n-C16:0) + H2O => Glycerophosphoglycerol + H+ + Hexadecanoate (n-C16:0)  (periplasm)
   Genes: WP_050478859.1

112. Phosphatidylglycerol phosphate phosphatase (periplasm, n-C16:1), EC 3.1.3.27
   H2O + Phosphatidylglycerophosphate (dihexadec-9-enoyl, n-C16:1) => Phosphatidylglycerol (dihexadec-9-enoyl, n-C16:1) + Phosphate  (periplasm)
   Genes: WP_050475788.1

113. Phospholipase A1 (phosphatidylglycerol, n-C16:1) (periplasm)
   H2O + Phosphatidylglycerol (dihexadec-9-enoyl, n-C16:1) => 2-Acyl-sn-glycero-3-phosphoglycerol (n-C16:1) + H+ + Hexadecenoate (n-C16:1)  (periplasm)
   Genes: WP_083444734.1

114. Phospholipase A2 (phosphatidylglycerol, n-C16:1) (periplasm)
   H2O + Phosphatidylglycerol (dihexadec-9-enoyl, n-C16:1) => 1-Acyl-sn-glycero-3-phosphoglycerol (n-C16:1) + H+ + Hexadecenoate (n-C16:1)  (periplasm)
   Genes: WP_083444734.1

115. Lysophospholipase L1 (2-acylglycerophosphoglycerol, n-C16:1) (periplasm)
   1-Acyl-sn-glycero-3-phosphoglycerol (n-C16:1) + H2O => Glycerophosphoglycerol + H+ + Hexadecenoate (n-C16:1)  (periplasm)
   Genes: WP_050478859.1

116. Phosphatidylglycerol phosphate phosphatase (periplasm, n-C18:0), EC 3.1.3.27
   H2O + Phosphatidylglycerophosphate (dioctadecanoyl, n-C18:0) => Phosphatidylglycerol (dioctadecanoyl, n-C18:0) + Phosphate  (periplasm)
   Genes: WP_050475788.1

117. Phospholipase A1 (phosphatidylglycerol, n-C18:0) (periplasm)
   H2O + Phosphatidylglycerol (dioctadecanoyl, n-C18:0) => 2-Acyl-sn-glycero-3-phosphoglycerol (n-C18:0) + H+ + Octadecanoate (n-C18:0)  (periplasm)
   Genes: WP_083444734.1

118. Phospholipase A2 (phosphatidylglycerol, n-C18:0) (periplasm)
   H2O + Phosphatidylglycerol (dioctadecanoyl, n-C18:0) => 1-Acyl-sn-glycero-3-phosphoglycerol (n-C18:0) + H+ + Octadecanoate (n-C18:0)  (periplasm)
   Genes: WP_083444734.1

119. Lysophospholipase L1 (2-acylglycerophosphoglycerol, n-C18:0) (periplasm)
   1-Acyl-sn-glycero-3-phosphoglycerol (n-C18:0) + H2O => Glycerophosphoglycerol + H+ + Octadecanoate (n-C18:0)  (periplasm)
   Genes: WP_050478859.1

120. Phosphatidylglycerol phosphate phosphatase (periplasm, n-C18:1), EC 3.1.3.27
   H2O + Phosphatidylglycerophosphate (dioctadec-11-enoyl, n-C18:1) => Phosphatidylglycerol (dioctadec-11-enoyl, n-C18:1) + Phosphate  (periplasm)
   Genes: WP_050475788.1

121. Phospholipase A1 (phosphatidylglycerol, n-C18:1) (periplasm)
   H2O + Phosphatidylglycerol (dioctadec-11-enoyl, n-C18:1) => 2-Acyl-sn-glycero-3-phosphoglycerol (n-C18:1) + H+ + Octadecenoate (n-C18:1)  (periplasm)
   Genes: WP_083444734.1

122. Phospholipase A2 (phosphatidylglycerol, n-C18:1) (periplasm)
   H2O + Phosphatidylglycerol (dioctadec-11-enoyl, n-C18:1) => 1-Acyl-sn-glycero-3-phosphoglycerol (n-C18:1) + H+ + Octadecenoate (n-C18:1)  (periplasm)
   Genes: WP_083444734.1

123. Lysophospholipase L1 (2-acylglycerophosphoglycerol, n-C18:1) (periplasm)
   1-Acyl-sn-glycero-3-phosphoglycerol (n-C18:1) + H2O => Glycerophosphoglycerol + H+ + Octadecenoate (n-C18:1)  (periplasm)
   Genes: WP_050478859.1

124. Phospholipase A1 (phosphatidate, n-C12:0) (periplasm), EC 3.1.1.32
   H2O + 1,2-didodecanoyl-sn-glycerol 3-phosphate => 2-dodecanoyl-sn-glycerol 3-phosphate + Dodecanoate (n-C12:0)  (periplasm)
   Genes: WP_083444734.1

125. Phospholipase A1 (phosphatidate, n-C14:0) (periplasm), EC 3.1.1.32
   H2O + 1,2-ditetradecanoyl-sn-glycerol 3-phosphate => 2-tetradecanoyl-sn-glycerol 3-phosphate + Tetradecanoate (n-C14:0)  (periplasm)
   Genes: WP_083444734.1

126. Phospholipase A1 (phosphatidate, n-C14:1) (periplasm), EC 3.1.1.32
   H2O + 1,2-ditetradec-7-enoyl-sn-glycerol 3-phosphate => 2-tetradec-7-enoyl-sn-glycerol 3-phosphate + Tetradecenoate (n-C14:1)  (periplasm)
   Genes: WP_083444734.1

127. Phospholipase A1 (phosphatidate, n-C16:0) (periplasm), EC 3.1.1.32
   H2O + 1,2-dihexadecanoyl-sn-glycerol 3-phosphate => 2-hexadecanoyl-sn-glycerol 3-phosphate + Hexadecanoate (n-C16:0)  (periplasm)
   Genes: WP_083444734.1

128. Phospholipase A1 (phosphatidate, n-C16:1) (periplasm)
   H2O + 1,2-dihexadec-9-enoyl-sn-glycerol 3-phosphate => 2-hexadec-9-enoyl-sn-glycerol 3-phosphate + Hexadecenoate (n-C16:1)  (periplasm)
   Genes: WP_083444734.1

129. Phospholipase A1 (phosphatidate, n-C18:0) (periplasm), EC 3.1.1.32
   H2O + 1,2-dioctadecanoyl-sn-glycerol 3-phosphate => 2-octadecanoyl-sn-glycerol 3-phosphate + Octadecanoate (n-C18:0)  (periplasm)
   Genes: WP_083444734.1

130. Phospholipase A1 (phosphatidate, n-C18:1) (periplasm)
   H2O + 1,2-dioctadec-11-enoyl-sn-glycerol 3-phosphate => 2-octadec-11-enoyl-sn-glycerol 3-phosphate + Octadecenoate (n-C18:1)  (periplasm)
   Genes: WP_083444734.1

131. Phospholipase A1 (phosphatidylethanolamine, n-C12:0) (periplasm)
   H2O + Phosphatidylethanolamine (didodecanoyl, n-C12:0) => 2-Acyl-sn-glycero-3-phosphoethanolamine (n-C12:0) + Dodecanoate (n-C12:0) + H+  (periplasm)
   Genes: WP_083444734.1

132. Phospholipase A1 (phosphatidylethanolamine, n-C14:0) (periplasm)
   H2O + Phosphatidylethanolamine (ditetradecanoyl, n-C14:0) => 2-Acyl-sn-glycero-3-phosphoethanolamine (n-C14:0) + H+ + Tetradecanoate (n-C14:0)  (periplasm)
   Genes: WP_083444734.1

133. Phospholipase A1 (phosphatidylethanolamine, n-C14:1) (periplasm)
   H2O + Phosphatidylethanolamine (ditetradec-7-enoyl, n-C14:1) => 2-Acyl-sn-glycero-3-phosphoethanolamine (n-C14:1) + H+ + Tetradecenoate (n-C14:1)  (periplasm)
   Genes: WP_083444734.1

134. Phospholipase A1 (phosphatidylethanolamine, n-C16:0) (periplasm), EC 3.1.1.32
   H2O + Phosphatidylethanolamine (dihexadecanoyl, n-C16:0) => 2-Acyl-sn-glycero-3-phosphoethanolamine (n-C16:0) + H+ + Hexadecanoate (n-C16:0)  (periplasm)
   Genes: WP_083444734.1

135. Phospholipase A1 (phosphatidylethanolamine, n-C16:1) (periplasm)
   H2O + Phosphatidylethanolamine (dihexadec-9enoyl, n-C16:1) => 2-Acyl-sn-glycero-3-phosphoethanolamine (n-C16:1) + H+ + Hexadecenoate (n-C16:1)  (periplasm)
   Genes: WP_083444734.1

136. Phospholipase A1 (phosphatidylethanolamine, n-C18:0) (periplasm), EC 3.1.1.32
   H2O + Phosphatidylethanolamine (dioctadecanoyl, n-C18:0) => 2-Acyl-sn-glycero-3-phosphoethanolamine (n-C18:0) + H+ + Octadecanoate (n-C18:0)  (periplasm)
   Genes: WP_083444734.1

137. Phospholipase A1 (phosphatidylethanolamine, n-C18:1) (periplasm)
   H2O + Phosphatidylethanolamine (dioctadec-11-enoyl, n-C18:1) => 2-Acyl-sn-glycero-3-phosphoethanolamine (n-C18:1) + H+ + Octadecenoate (n-C18:1)  (periplasm)
   Genes: WP_083444734.1

138. Phospholipase A2 (phosphatidate, n-C12:0) (periplasm), EC 3.1.1.4
   H2O + 1,2-didodecanoyl-sn-glycerol 3-phosphate => 1-dodecanoyl-sn-glycerol 3-phosphate + Dodecanoate (n-C12:0) + H+  (periplasm)
   Genes: WP_083444734.1

139. Lysophospholipase L1 (2-acylglycerophosphotidate, n-C12:0) (periplasm), EC 3.1.1.5
   1-dodecanoyl-sn-glycerol 3-phosphate + H2O => Dodecanoate (n-C12:0) + Glycerol 3-phosphate + H+  (periplasm)
   Genes: WP_050478859.1

140. Phospholipase A2 (phosphatidate, n-C14:0) (periplasm), EC 3.1.1.4
   H2O + 1,2-ditetradecanoyl-sn-glycerol 3-phosphate => 1-tetradecanoyl-sn-glycerol 3-phosphate + H+ + Tetradecanoate (n-C14:0)  (periplasm)
   Genes: WP_083444734.1

141. Lysophospholipase L1 (2-acylglycerophosphotidate, n-C14:0) (periplasm), EC 3.1.1.5
   1-tetradecanoyl-sn-glycerol 3-phosphate + H2O => Glycerol 3-phosphate + H+ + Tetradecanoate (n-C14:0)  (periplasm)
   Genes: WP_050478859.1

142. Phospholipase A2 (phosphatidate, n-C14:1) (periplasm), EC 3.1.1.4
   H2O + 1,2-ditetradec-7-enoyl-sn-glycerol 3-phosphate => 1-tetradec-7-enoyl-sn-glycerol 3-phosphate + H+ + Tetradecenoate (n-C14:1)  (periplasm)
   Genes: WP_083444734.1

143. Lysophospholipase L1 (2-acylglycerophosphotidate, n-C14:1) (periplasm), EC 3.1.1.5
   1-tetradec-7-enoyl-sn-glycerol 3-phosphate + H2O => Glycerol 3-phosphate + H+ + Tetradecenoate (n-C14:1)  (periplasm)
   Genes: WP_050478859.1

144. Phospholipase A2 (phosphatidate, n-C16:0) (periplasm), EC 3.1.1.4
   H2O + 1,2-dihexadecanoyl-sn-glycerol 3-phosphate => 1-hexadecanoyl-sn-glycerol 3-phosphate + H+ + Hexadecanoate (n-C16:0)  (periplasm)
   Genes: WP_083444734.1

145. Lysophospholipase L1 (2-acylglycerophosphotidate, n-C16:0) (periplasm), EC 3.1.1.5
   1-hexadecanoyl-sn-glycerol 3-phosphate + H2O => Glycerol 3-phosphate + H+ + Hexadecanoate (n-C16:0)  (periplasm)
   Genes: WP_050478859.1

146. Phospholipase A2 (phosphatidate, n-C16:1) (periplasm)
   H2O + 1,2-dihexadec-9-enoyl-sn-glycerol 3-phosphate => 1-hexadec-9-enoyl-sn-glycerol 3-phosphate + H+ + Hexadecenoate (n-C16:1)  (periplasm)
   Genes: WP_083444734.1

147. Lysophospholipase L1 (2-acylglycerophosphotidate, n-C16:1) (periplasm)
   1-hexadec-9-enoyl-sn-glycerol 3-phosphate + H2O => Glycerol 3-phosphate + H+ + Hexadecenoate (n-C16:1)  (periplasm)
   Genes: WP_050478859.1

148. Phospholipase A2 (phosphatidate, n-C18:0) (periplasm), EC 3.1.1.4
   H2O + 1,2-dioctadecanoyl-sn-glycerol 3-phosphate => 1-octadecanoyl-sn-glycerol 3-phosphate + H+ + Octadecanoate (n-C18:0)  (periplasm)
   Genes: WP_083444734.1

149. Lysophospholipase L1 (2-acylglycerophosphotidate, n-C18:0) (periplasm), EC 3.1.1.5
   1-octadecanoyl-sn-glycerol 3-phosphate + H2O => Glycerol 3-phosphate + H+ + Octadecanoate (n-C18:0)  (periplasm)
   Genes: WP_050478859.1

150. Phospholipase A2 (phosphatidate, n-C18:1) (periplasm)
   H2O + 1,2-dioctadec-11-enoyl-sn-glycerol 3-phosphate => 1-octadec-11-enoyl-sn-glycerol 3-phosphate + H+ + Octadecenoate (n-C18:1)  (periplasm)
   Genes: WP_083444734.1

151. Lysophospholipase L1 (2-acylglycerophosphotidate, n-C18:1) (periplasm)
   1-octadec-11-enoyl-sn-glycerol 3-phosphate + H2O => Glycerol 3-phosphate + H+ + Octadecenoate (n-C18:1)  (periplasm)
   Genes: WP_050478859.1

152. Phospholipase A2 (phosphatidylethanolamine, n-C12:0) (periplasm)
   H2O + Phosphatidylethanolamine (didodecanoyl, n-C12:0) => 1-Acyl-sn-glycero-3-phosphoethanolamine (n-C12:0) + Dodecanoate (n-C12:0) + H+  (periplasm)
   Genes: WP_083444734.1

153. Lysophospholipase L1 (2-acylglycerophosphoethanolamine, n-C12:0) (periplasm)
   1-Acyl-sn-glycero-3-phosphoethanolamine (n-C12:0) + H2O => Dodecanoate (n-C12:0) + Sn-Glycero-3-phosphoethanolamine + H+  (periplasm)
   Genes: WP_050478859.1

154. Phospholipase A2 (phosphatidylethanolamine, n-C14:0) (periplasm)
   H2O + Phosphatidylethanolamine (ditetradecanoyl, n-C14:0) => 1-Acyl-sn-glycero-3-phosphoethanolamine (n-C14:0) + H+ + Tetradecanoate (n-C14:0)  (periplasm)
   Genes: WP_083444734.1

155. Lysophospholipase L1 (2-acylglycerophosphoethanolamine, n-C14:0) (periplasm)
   1-Acyl-sn-glycero-3-phosphoethanolamine (n-C14:0) + H2O => Sn-Glycero-3-phosphoethanolamine + H+ + Tetradecanoate (n-C14:0)  (periplasm)
   Genes: WP_050478859.1

156. Phospholipase A2 (phosphatidylethanolamine, n-C14:1) (periplasm)
   H2O + Phosphatidylethanolamine (ditetradec-7-enoyl, n-C14:1) => 1-Acyl-sn-glycero-3-phosphoethanolamine (n-C14:1) + H+ + Tetradecenoate (n-C14:1)  (periplasm)
   Genes: WP_083444734.1

157. Lysophospholipase L1 (2-acylglycerophosphoethanolamine, n-C14:1) (periplasm)
   1-Acyl-sn-glycero-3-phosphoethanolamine (n-C14:1) + H2O => Sn-Glycero-3-phosphoethanolamine + H+ + Tetradecenoate (n-C14:1)  (periplasm)
   Genes: WP_050478859.1

158. Phospholipase A2 (phosphatidylethanolamine, n-C16:0) (periplasm)
   H2O + Phosphatidylethanolamine (dihexadecanoyl, n-C16:0) => 1-Acyl-sn-glycero-3-phosphoethanolamine (n-C16:0) + H+ + Hexadecanoate (n-C16:0)  (periplasm)
   Genes: WP_083444734.1

159. Lysophospholipase L1 (2-acylglycerophosphoethanolamine, n-C16:0) (periplasm)
   1-Acyl-sn-glycero-3-phosphoethanolamine (n-C16:0) + H2O => Sn-Glycero-3-phosphoethanolamine + H+ + Hexadecanoate (n-C16:0)  (periplasm)
   Genes: WP_050478859.1

160. Phospholipase A2 (phosphatidylethanolamine, n-C16:1) (periplasm)
   H2O + Phosphatidylethanolamine (dihexadec-9enoyl, n-C16:1) => 1-Acyl-sn-glycero-3-phosphoethanolamine (n-C16:1) + H+ + Hexadecenoate (n-C16:1)  (periplasm)
   Genes: WP_083444734.1

161. Lysophospholipase L1 (2-acylglycerophosphoethanolamine, n-C16:1) (periplasm)
   1-Acyl-sn-glycero-3-phosphoethanolamine (n-C16:1) + H2O => Sn-Glycero-3-phosphoethanolamine + H+ + Hexadecenoate (n-C16:1)  (periplasm)
   Genes: WP_050478859.1

162. Phospholipase A2 (phosphatidylethanolamine, n-C18:0) (periplasm)
   H2O + Phosphatidylethanolamine (dioctadecanoyl, n-C18:0) => 1-Acyl-sn-glycero-3-phosphoethanolamine (n-C18:0) + H+ + Octadecanoate (n-C18:0)  (periplasm)
   Genes: WP_083444734.1

163. Lysophospholipase L1 (2-acylglycerophosphoethanolamine, n-C18:0) (periplasm)
   1-Acyl-sn-glycero-3-phosphoethanolamine (n-C18:0) + H2O => Sn-Glycero-3-phosphoethanolamine + H+ + Octadecanoate (n-C18:0)  (periplasm)
   Genes: WP_050478859.1

164. Phospholipase A2 (phosphatidylethanolamine, n-C18:1) (periplasm)
   H2O + Phosphatidylethanolamine (dioctadec-11-enoyl, n-C18:1) => 1-Acyl-sn-glycero-3-phosphoethanolamine (n-C18:1) + H+ + Octadecenoate (n-C18:1)  (periplasm)
   Genes: WP_083444734.1

165. Lysophospholipase L1 (2-acylglycerophosphoethanolamine, n-C18:1) (periplasm)
   1-Acyl-sn-glycero-3-phosphoethanolamine (n-C18:1) + H2O => Sn-Glycero-3-phosphoethanolamine + H+ + Octadecenoate (n-C18:1)  (periplasm)
   Genes: WP_050478859.1

Subsystem: Glycerophospholipid metabolism